EMBL GEMs Sphingomonas echinoides ATCC 14820: Xylan Metabolism
Organism: Sphingomonas echinoides ATCC 14820
4 reactions and 2 genes.
The model file names no subsystems; reactions are grouped by the subsystem or pathway that their identifiers have in BiGG, VMH, KEGG or MetaCyc, so a group may be only a fragment of its pathway.

1. Xylanase (endo-acting) (extracellular) (XYL2e)
   H2O + Xylan (12 backbone units, 3 glcur side chain) => Xylan (4 backbone units, 1 glcur side chain) + Xylan (8 backbone units, 2 glcur side chain)  (extracellular space)
   Genes: WP_010403417.1

2. Xylanase (endo-acting) (extracellular) (XYLe)
   H2O + Xylan (8 backbone units, 2 glcur side chain) => 2 Xylan (4 backbone units, 1 glcur side chain)  (extracellular space)
   Genes: WP_010403417.1

3. Exo-xylosidase (XYLOS2)
   2 H2O + Xylotriose <=> 3 D-Xylose  (cytosol)
   Genes: WP_010404944.1

4. Exo-xylosidase (XYLOS3)
   H2O + Xylobiose <=> 2 D-Xylose  (cytosol)
   Genes: WP_010404944.1